Organism: Xenopus tropicalis

Inferred computationally, by protein orthology, from the curated human pathway; names of forms and residue numbers follow that pathway's proteins.

Steps (the source gives no order):

Reaction 1: HSD17B13 binds lipid droplets
lipid droplet [lipid droplet] + hsd17b13 [cytosol] -> HSD17B13:lipid droplet [lipid droplet]
Catalyst: hsd17b13 [cytosol], lipid transfer activity
Where:
  lipid droplet = complex of 100 PL, 100 CHEST, 100 TAG
  PL = phospholipid
  CHEST = cholesteryl ester
  TAG = triglyceride
  HSD17B13:lipid droplet = complex of lipid droplet, hsd17b13
Evidence (PubMed): 25028495, 17311113

Reaction 2: FITM1 binds TAGs
FITM1 [endoplasmic reticulum membrane] + TAG [cytosol] -> FITM1:TAGs [endoplasmic reticulum membrane]
Catalyst: FITM1 [endoplasmic reticulum membrane], endoplasmic reticulum-lipid droplet tether activity
Where:
  FITM1:TAGs = complex of FITM1, TAG
Evidence (PubMed): 22106267, 24519944, 18160536

Reaction 3: FITM2 binds TAGs
TAG [cytosol] + FITM2 [endoplasmic reticulum membrane] -> FITM2:TAGs [endoplasmic reticulum membrane]
Catalyst: FITM2 [endoplasmic reticulum membrane], endoplasmic reticulum-lipid droplet tether activity
Where:
  FITM2:TAGs = complex of FITM2, TAG
Evidence (PubMed): 22106267, 24519944, 18160536

Reaction 4: CIDEA:CIDEC binds lipid droplets
CIDEA:CIDEC [cytosol] + lipid droplet [lipid droplet] -> CIDEA:CIDEC:lipid droplet [lipid droplet]
Catalyst: CIDEA:CIDEC [cytosol], lipid transfer activity
Where:
  CIDEA:CIDEC = complex of CIDEC, CIDEA
  CIDEA:CIDEC:lipid droplet = complex of CIDEA:CIDEC, lipid droplet
Evidence (PubMed): 26322308, 19843876

Participating genes (5): cidea, cidec, fitm1, fitm2, hsd17b13

Name of the pathway: Lipid particle organization
Reactome R-XTR-8964572; GO: lipid droplet organization (GO:0034389)

Parent pathway: Metabolism of lipids

Evidence (PubMed): 31746121, 26322308